A KEGG organism pathway
Organism: Mustela nigripes (black-footed ferret) (Eukaryotes > Animals > Mammals > Carnivora)
Genes are placed on KEGG's reference pathway by orthology. The organism may not use every step.

Interactions and regulation (reference wiring, genes placed by orthology)
* EGF activates EGFR group (EGFR, PDGFRA, PDGFRB, KIT, INSR).
* EGFR group activates GRB2, SHC1 group (SHC1, SHC2, SHC3, SHC4), GAB1/GAB2, PTPN11 and PIK3CD group (PIK3CD, PIK3CB, PIK3CA, PIK3R3, PIK3R2, PIK3R1).
* SHC1 group activates SOS2/SOS1.
* SOS2/SOS1 activates HRAS group (HRAS, KRAS, NRAS, MRAS, RRAS, RRAS2, 132027717 [HRAS], 132002077 [NRAS]).
* HRAS group activates RALGDS.
* RALGDS activates RALB.
* RALB activates PLD2/PLD1.
* PLD2/PLD1 activates Phosphatidate.
* Phosphatidate activates MTOR, SPHK1/SPHK2, RAF1 and PIP5K1A/PIP5K1C/PIP5K1B.
* RAF1 activates MAP2K1/MAP2K2 by phosphorylation.
* MAP2K1/MAP2K2 activates MAPK1/MAPK3/132008541 [ERK] by phosphorylation.
* SPHK1/SPHK2 activates Sphingosine 1-phosphate.
* PIP5K1A/PIP5K1C/PIP5K1B activates 1-Phosphatidyl-D-myo-inositol 4,5-bisphosphate.
* 1-Phosphatidyl-D-myo-inositol 4,5-bisphosphate activates PLD2/PLD1.
* GRB2 activates SOS2/SOS1.
* PTPN11 activates SOS2/SOS1.
* GAB1/GAB2 activates SOS2/SOS1.
* PIK3CD group activates Phosphatidylinositol-3,4,5-trisphosphate.
* Phosphatidylinositol-3,4,5-trisphosphate activates AKT1/AKT2/AKT3, ARF1/ARF6/132003631 [ARF1_2] and RHOA.
* AKT1/AKT2/AKT3 inhibits TSC1/TSC2 by phosphorylation.
* TSC1/TSC2 inhibits RHEB.
* RHEB activates MTOR.
* RHOA activates PLD2/PLD1.
* ARF1/ARF6/132003631 [ARF1_2] activates PLD2/PLD1.
* PDGFA group (PDGFA, PDGFB, PDGFC, PDGFD) activates EGFR group.
* KITLG activates EGFR group.
* INS activates EGFR group.
* PLCG1/PLCG2 activates D-myo-Inositol 1,4,5-trisphosphate and Diacylglycerol.
* Diacylglycerol activates PRKCA.
* PRKCA activates PLD2/PLD1.
* 132008217 [F2]/132008408 [F2] activates AGTR1 group (AGTR1, F2R, GRM1, GRM2, GRM3, GRM4, GRM5, GRM6, GRM7, GRM8, AVPR1A, AVPR1B, AVPR2, LPAR1, LPAR2, LPAR3, LPAR4, LPAR5, LPAR6, PTGFR, CXCR2, 132014440 [CXCR1]).
* AGTR1 group indirectly activates PLCB2 group (PLCB2, PLCB3, PLCB4, PLCB1).
* AGTR1 group activates GNA12, GNA13 and 132022063 [GNAS]/132022064 [GNAS]/132022829 [GNAS].
* GNA12 activates PTK2B.
* PTK2B activates RHOA.
* PLCB2 group activates Diacylglycerol.
* 132022063 [GNAS]/132022064 [GNAS]/132022829 [GNAS] activates ADCY1 group (ADCY1, ADCY2, ADCY3, ADCY4, ADCY5, ADCY6, ADCY7, ADCY8, ADCY9).
* ADCY1 group activates 3',5'-Cyclic AMP.
* 3',5'-Cyclic AMP activates RAPGEF3/RAPGEF4.
* RAPGEF3/RAPGEF4 activates RRAS/RRAS2.
* RRAS/RRAS2 activates PLD2/PLD1.
* GNA13 activates PIK3CG/PIK3R6/PIK3R5.
* PIK3CG/PIK3R6/PIK3R5 activates Phosphatidylinositol-3,4,5-trisphosphate.
* Phosphatidylinositol-3,4,5-trisphosphate activates CYTH1 group (CYTH1, CYTH2, CYTH4, CYTH3).
* CYTH1 group activates ARF1/132003631 [ARF1_2].
* ARF1/132003631 [ARF1_2] activates PLD2/PLD1.
* AGT activates AGTR1 group.
* 131999471 [IGH]/131999488 [IGH] activates FCER1A/FCER1G.
* FCER1A/FCER1G activates FYN and SYK.
* FYN activates GAB2 by phosphorylation.
* GAB2 activates PIK3CD group.
* SYK activates GAB2 by phosphorylation.
* AVP/132022682 [AVP] activates AGTR1 group.
* Prostaglandin F2alpha activates AGTR1 group.
* 1-Acyl-sn-glycerol 3-phosphate activates AGTR1 group.
* L-Glutamate activates AGTR1 group.
* CXCL8 activates AGTR1 group.

Genes
* PIP5K1A (132001468): phosphatidylinositol 4-phosphate 5-kinase type-1 alpha isoform X1 [K00889; EC 2.7.1.68]
* PIP5K1C (132010781): phosphatidylinositol 4-phosphate 5-kinase type-1 gamma isoform X1 [K00889; EC 2.7.1.68]
* PIP5K1B (132024834): phosphatidylinositol 4-phosphate 5-kinase type-1 beta [K00889; EC 2.7.1.68]
* DGKH (132002503): diacylglycerol kinase eta isoform X1 [K00901; EC 2.7.1.107]
* DGKQ (132003461): diacylglycerol kinase theta isoform X1 [K00901; EC 2.7.1.107]
* DGKE (132004558): diacylglycerol kinase epsilon [K00901; EC 2.7.1.107]
* DGKK (132007485): diacylglycerol kinase kappa [K00901; EC 2.7.1.107]
* 132008203: diacylglycerol kinase zeta isoform X1 [K00901; EC 2.7.1.107]
* 132008377: diacylglycerol kinase zeta isoform X1 [K00901; EC 2.7.1.107]
* DGKG (132011960): diacylglycerol kinase gamma isoform X1 [K00901; EC 2.7.1.107]
* DGKD (132013656): diacylglycerol kinase delta isoform X1 [K00901; EC 2.7.1.107]
* DGKI (132015670): diacylglycerol kinase iota isoform X1 [K00901; EC 2.7.1.107]
* DGKB (132015905): diacylglycerol kinase beta isoform X1 [K00901; EC 2.7.1.107]
* DGKA (132019779): diacylglycerol kinase alpha isoform X1 [K00901; EC 2.7.1.107]
* PIK3CD (132001008): phosphatidylinositol 4,5-bisphosphate 3-kinase catalytic subunit delta isoform isoform X1 [K00922; EC 2.7.1.153]
* PIK3CB (132010495): LOW QUALITY PROTEIN: phosphatidylinositol 4,5-bisphosphate 3-kinase catalytic subunit beta isoform [K00922; EC 2.7.1.153]
* PIK3CA (132012033): phosphatidylinositol 4,5-bisphosphate 3-kinase catalytic subunit alpha isoform [K00922; EC 2.7.1.153]
* PLPP3 (132000923): phospholipid phosphatase 3 [K01080; EC 3.1.3.4, 3.1.3.113, 3.1.3.114, 3.1.3.115]
* PLPP2 (132010664): phospholipid phosphatase 2 isoform X1 [K01080; EC 3.1.3.4, 3.1.3.113, 3.1.3.114, 3.1.3.115]
* PLPP1 (132028644): phospholipid phosphatase 1 isoform X1 [K01080; EC 3.1.3.4, 3.1.3.113, 3.1.3.114, 3.1.3.115]
* PLD2 (132004469): phospholipase D2 isoform X1 [K01115; EC 3.1.4.4]
* PLD1 (132012048): phospholipase D1 isoform X1 [K01115; EC 3.1.4.4]
* PLCG1 (132021927): 1-phosphatidylinositol 4,5-bisphosphate phosphodiesterase gamma-1 isoform X1 [K01116; EC 3.1.4.11]
* 132008217: prothrombin [K01313; EC 3.4.21.5]
* 132008408: prothrombin [K01313; EC 3.4.21.5]
* DNM1 (132024379): dynamin-1 isoform X1 [K01528; EC 3.6.5.5]
* DNM3 (132025354): dynamin-3 isoform X1 [K01528; EC 3.6.5.5]
* PIK3R3 (132000809): phosphatidylinositol 3-kinase regulatory subunit gamma isoform X1 [K02649]
* PIK3R2 (132011173): phosphatidylinositol 3-kinase regulatory subunit beta [K02649]
* PIK3R1 (132028693): phosphatidylinositol 3-kinase regulatory subunit alpha isoform X1 [K02649]
* PRKCA (132003742): protein kinase C alpha type [K02677; EC 2.7.11.13]
* HRAS (132016391): GTPase HRas isoform X1 [K02833]
* 132027717: LOW QUALITY PROTEIN: ras protein let-60-like [K02833]
* SOS2 (131999927): son of sevenless homolog 2 isoform X1 [K03099]
* SOS1 (132021307): son of sevenless homolog 1 isoform X1 [K03099]
* F2R (132028743): proteinase-activated receptor 1 [K03914]
* AGTR1 (132012148): type-1 angiotensin II receptor [K04166]
* 132014440: C-X-C chemokine receptor type 2-like [K04175]
* AVPR1A (132019879): vasopressin V1a receptor [K04226]
* AVPR1B (132026179): vasopressin V1b receptor [K04227]
* AVPR2 (132007499): vasopressin V2 receptor [K04228]
* PTGFR (132001946): prostaglandin F2-alpha receptor [K04262]
* LPAR6 (132002996): lysophosphatidic acid receptor 6 [K04273]
* LPAR4 (132007415): lysophosphatidic acid receptor 4 [K04275]
* LPAR1 (132024516): lysophosphatidic acid receptor 1 [K04289]
* LPAR2 (132011227): lysophosphatidic acid receptor 2 [K04291]
* LPAR3 (132001071): lysophosphatidic acid receptor 3 [K04294]
* GNA12 (132026441): guanine nucleotide-binding protein subunit alpha-12 [K04346]
* RAPGEF4 (132013837): rap guanine nucleotide exchange factor 4 isoform X1 [K04351]
* EGF (132002212): pro-epidermal growth factor [K04357]
* PDGFA (132026405): platelet-derived growth factor subunit A isoform X1 [K04359]
* EGFR (132016105): epidermal growth factor receptor [K04361; EC 2.7.10.1]
* PDGFRA (132006175): platelet-derived growth factor receptor alpha [K04363; EC 2.7.10.1]
* GRB2 (132003151): growth factor receptor-bound protein 2 [K04364]
* RAF1 (132011570): RAF proto-oncogene serine/threonine-protein kinase isoform X1 [K04366; EC 2.7.11.1]
* MAP2K1 (131999543): dual specificity mitogen-activated protein kinase kinase 1 [K04368; EC 2.7.12.2]
* MAP2K2 (132010799): dual specificity mitogen-activated protein kinase kinase 2 isoform X1 [K04369; EC 2.7.12.2]
* 132008541: mitogen-activated protein kinase 1-like [K04371; EC 2.7.11.24]
* MAPK1 (132023779): mitogen-activated protein kinase 1 [K04371; EC 2.7.11.24]
* MAPK3 (132026755): mitogen-activated protein kinase 3 [K04371; EC 2.7.11.24]
* AKT1 (132000311): RAC-alpha serine/threonine-protein kinase [K04456; EC 2.7.11.1]
* AKT2 (132005674): RAC-beta serine/threonine-protein kinase isoform X1 [K04456; EC 2.7.11.1]
* AKT3 (132025379): RAC-gamma serine/threonine-protein kinase [K04456; EC 2.7.11.1]
* RHOA (132011318): transforming protein RhoA [K04513]
* INS (132016807): insulin isoform X1 [K04526]
* INSR (132010913): insulin receptor isoform X1 [K04527; EC 2.7.10.1]
* GRM1 (132018219): metabotropic glutamate receptor 1 isoform X1 [K04603]
* GRM5 (132012077): metabotropic glutamate receptor 5 [K04604]
* GRM2 (132011375): metabotropic glutamate receptor 2 [K04605]
* GRM3 (132015982): metabotropic glutamate receptor 3 isoform X1 [K04606]
* GRM4 (132017895): metabotropic glutamate receptor 4 isoform X1 [K04607]
* GRM6 (132028058): metabotropic glutamate receptor 6 [K04608]
* GRM7 (132011522): metabotropic glutamate receptor 7 isoform X1 [K04609]
* GRM8 (132015742): metabotropic glutamate receptor 8 isoform X1 [K04610]
* 132022063: LOW QUALITY PROTEIN: guanine nucleotide-binding protein G(s) subunit alpha isoforms XLas-like [K04632]
* 132022064: guanine nucleotide-binding protein G(s) subunit alpha isoform X1 [K04632]
* 132022829: neuroendocrine secretory protein 55 [K04632]
* GNA13 (132004175): guanine nucleotide-binding protein subunit alpha-13 [K04639]
* SPHK1 (132004218): sphingosine kinase 1 [K04718; EC 2.7.1.91]
* SPHK2 (132005224): sphingosine kinase 2 isoform X1 [K04718; EC 2.7.1.91]
* CXCR2 (132012880): C-X-C chemokine receptor type 2 [K05050]
* PDGFRB (132028321): platelet-derived growth factor receptor beta isoform X1 [K05089; EC 2.7.10.1]
* KIT (132006358): mast/stem cell growth factor receptor Kit isoform X1 [K05091; EC 2.7.10.1]
* AVP (132008103): vasopressin-neurophysin 2-copeptin [K05242]
* 132022682: vasopressin-neurophysin 2-copeptin [K05242]
* PDGFC (132000852): platelet-derived growth factor C isoform X1 [K05450]
* PDGFD (132029044): platelet-derived growth factor D isoform X1 [K05450]
* KITLG (132019375): kit ligand isoform X1 [K05461]
* FYN (132018370): tyrosine-protein kinase Fyn isoform X1 [K05703; EC 2.7.10.2]
* SYK (132024902): tyrosine-protein kinase SYK isoform X1 [K05855; EC 2.7.10.2]
* PLCB2 (131999626): 1-phosphatidylinositol 4,5-bisphosphate phosphodiesterase beta-2 isoform X1 [K05858; EC 3.1.4.11]
* PLCB3 (132019538): 1-phosphatidylinositol 4,5-bisphosphate phosphodiesterase beta-3 [K05858; EC 3.1.4.11]
* PLCB4 (132021732): 1-phosphatidylinositol 4,5-bisphosphate phosphodiesterase beta-4 isoform X1 [K05858; EC 3.1.4.11]
* PLCB1 (132021734): 1-phosphatidylinositol 4,5-bisphosphate phosphodiesterase beta-1 isoform X1 [K05858; EC 3.1.4.11]
* PLCG2 (132005665): 1-phosphatidylinositol 4,5-bisphosphate phosphodiesterase gamma-2 [K05859; EC 3.1.4.11]
* PTK2B (131999727): protein-tyrosine kinase 2-beta isoform X1 [K05871; EC 2.7.10.2]
* SHC1 (132025921): SHC-transforming protein 1 isoform X1 [K06279]
* 131999471: immunoglobulin heavy chain [K06856]
* 131999488: immunoglobulin heavy chain [K06856]
* MTOR (132001170): serine/threonine-protein kinase mTOR [K07203; EC 2.7.11.1]
* TSC1 (132024295): hamartin isoform X1 [K07206]
* TSC2 (132027018): tuberin isoform X1 [K07207]
* RHEB (132015553): GTP-binding protein Rheb [K07208]
* PTPN11 (132023174): tyrosine-protein phosphatase non-receptor type 11 isoform X1 [K07293; EC 3.1.3.48]
* KRAS (132019561): GTPase KRas isoform X1 [K07827]
* NRAS (132001334): GTPase NRas [K07828]
* 132002077: LOW QUALITY PROTEIN: GTPase NRas-like [K07828]
* RRAS (132005677): ras-related protein R-Ras isoform X1 [K07829]
* RRAS2 (132022713): ras-related protein R-Ras2 isoform X1 [K07830]
* MRAS (132011827): ras-related protein M-Ras [K07831]
* RALB (132013964): Ras-related protein Ral-B [K07835]
* 132003631: ADP-ribosylation factor 2 [K07937]
* ARF1 (132027463): ADP-ribosylation factor 1 [K07937]
* ARF6 (131999924): ADP-ribosylation factor 6 [K07941]
* FCER1G (132026228): high affinity immunoglobulin epsilon receptor subunit gamma [K07983]
* RAPGEF3 (132019619): rap guanine nucleotide exchange factor 3 isoform X1 [K08014]
* ADCY1 (132016088): adenylate cyclase type 1 isoform X1 [K08041; EC 4.6.1.1]
* ADCY2 (132028199): adenylate cyclase type 2 [K08042; EC 4.6.1.1]
* ADCY3 (132021183): adenylate cyclase type 3 isoform X1 [K08043; EC 4.6.1.1]
* ADCY4 (131999850): adenylate cyclase type 4 isoform X1 [K08044; EC 4.6.1.1]
* ADCY5 (132011863): adenylate cyclase type 5 isoform X1 [K08045; EC 4.6.1.1]
* ADCY6 (132019632): adenylate cyclase type 6 [K08046; EC 4.6.1.1]
* ADCY7 (132005324): adenylate cyclase type 7 isoform X1 [K08047; EC 4.6.1.1]
* ADCY8 (132014306): adenylate cyclase type 8 isoform X1 [K08048; EC 4.6.1.1]
* ADCY9 (132026955): adenylate cyclase type 9 isoform X1 [K08049; EC 4.6.1.1]
* FCER1A (132026240): high affinity immunoglobulin epsilon receptor subunit alpha [K08089]
* GAB2 (132024779): GRB2-associated-binding protein 2 [K08091]
* LPAR5 (132019925): lysophosphatidic acid receptor 5 [K08390]
* RALGDS (132024291): ral guanine nucleotide dissociation stimulator [K08732]
* GAB1 (131999865): GRB2-associated-binding protein 1 [K09593]
* AGT (132016189): angiotensinogen [K09821]
* CXCL8 (132007064): interleukin-8 [K10030]
* AGPAT1 (132017837): 1-acyl-sn-glycerol-3-phosphate acyltransferase alpha [K13509; EC 2.3.1.51]
* AGPAT2 (132024236): 1-acyl-sn-glycerol-3-phosphate acyltransferase beta isoform X1 [K13509; EC 2.3.1.51]
* AGPAT3 (132012448): 1-acyl-sn-glycerol-3-phosphate acyltransferase gamma isoform X1 [K13523; EC 2.3.1.51, 2.3.1.-]
* AGPAT4 (132018448): 1-acyl-sn-glycerol-3-phosphate acyltransferase delta [K13523; EC 2.3.1.51, 2.3.1.-]
* PLA2G4F (131998712): cytosolic phospholipase A2 zeta [K16342; EC 3.1.1.4]
* PLA2G4B (131999661): cytosolic phospholipase A2 beta [K16342; EC 3.1.1.4]
* PLA2G4E (131999663): cytosolic phospholipase A2 epsilon [K16342; EC 3.1.1.4]
* PLA2G4D (131999664): cytosolic phospholipase A2 delta [K16342; EC 3.1.1.4]
* PLA2G4A (132025971): cytosolic phospholipase A2 [K16342; EC 3.1.1.4]
* PDGFB (132019214): platelet-derived growth factor subunit B isoform X1 [K17386]
* SHC2 (132010667): SHC-transforming protein 2 [K17447]
* SHC3 (132024896): SHC-transforming protein 3 [K17448]
* SHC4 (131999737): SHC-transforming protein 4 [K17449]
* CYTH1 (132003109): cytohesin [K18441]
* CYTH2 (132004848): cytohesin [K18441]
* CYTH4 (132019252): cytohesin [K18441]
* CYTH3 (132026484): cytohesin [K18441]
* AGPAT5 (132006372): 1-acyl-sn-glycerol-3-phosphate acyltransferase epsilon [K19007; EC 2.3.1.51]
* PIK3CG (132016030): phosphatidylinositol 4,5-bisphosphate 3-kinase catalytic subunit gamma isoform [K21289; EC 2.7.1.153]
* PIK3R6 (132003533): phosphoinositide 3-kinase regulatory subunit 6 isoform X1 [K21290]
* PIK3R5 (132004319): phosphoinositide 3-kinase regulatory subunit 5 isoform X1 [K21290]
* DNM2 (132010986): dynamin-2 isoform X1 [K23484; EC 3.6.5.5]

The pathway described above: Phospholipase D signaling pathway - Mustela nigripes (black-footed ferret)
KEGG pathway mnp04072
Class: Environmental Information Processing > Signal transduction

Phospholipase D (PLD) is an essential enzyme responsible for the production of the lipid second messenger phosphatidic acid (PA), which is involved in fundamental cellular processes, including membrane trafficking, actin cytoskeleton remodeling, cell proliferation and cell survival. PLD activity can be stimulated by a large number of cell surface receptors and is elaborately regulated by intracellular factors, including protein kinase C isoforms, small GTPases of the ARF, Rho and Ras families and the phosphoinositide, phosphatidylinositol 4,5-bisphosphate (PIP2). The PLD-produced PA activates signaling proteins and acts as a node within the membrane to which signaling proteins translocate. Several signaling proteins, including Raf-1 and mTOR, directly bind PA to mediate translocation or activation, respectively.
